Organism: Aspergillus neoniger CBS 115656. Proteins placed by automatic annotation (unreviewed entries).

Other members. Genes: BO87DRAFT_345967 (A0A318Y381), BO87DRAFT_446882 (A0A318Y7N0), BO87DRAFT_400766 (A0A318YCJ4), BO87DRAFT_437050 (A0A318YGW7), BO87DRAFT_305288 (A0A318YN34), BO87DRAFT_348890 (A0A318YW59), BO87DRAFT_366689 (A0A318Z0H2), BO87DRAFT_372142 (A0A318Z8M3), BO87DRAFT_351053 (A0A318ZD99)

Pathway: L-arabinan degradation (glycan metabolism) in Aspergillus neoniger CBS 115656.
